CTP biosynthesis via de novo pathway in Roseobacter ponti

Class: Pyrimidine metabolism. Proteins placed by automatic annotation (unreviewed entries).

Sub-pathway: UDP from UMP (UMPK route)
Step 1 of 1: UMP kinase (EC 2.7.4.22). Genes: pyrH (G3256_09430, A0A858STS8)
  UMP + ATP = UDP + ADP [RHEA:24400]

Sub-pathway: CTP from UDP
Step 2 of 2: CTP synthase (glutamine hydrolyzing) (EC 6.3.4.2). Genes: pyrG (G3256_13245, A0A858SW73)
  UTP + L-glutamine + ATP + H2O = CTP + L-glutamate + ADP + phosphate + 2 H(+) [RHEA:26426]
  UTP + NH4(+) + ATP = CTP + ADP + phosphate + 2 H(+) [RHEA:16597]
  L-glutamine + H2O = L-glutamate + NH4(+) [RHEA:15889]
